TRNA-queuosine biosynthesis in Ureibacillus xyleni

Class: tRNA modification. Proteins placed by automatic annotation (unreviewed entries).

Member: preQ1 synthase (EC 1.7.1.13). Genes: queF (SAMN05880501_105109, A0A285SLG9)
  7-aminomethyl-7-carbaguanine + 2 NADP(+) = 7-cyano-7-carbaguanine + 2 NADPH + 3 H(+) [RHEA:13409]
Member: tRNA-guanosine(34) preQ1 transglycosylase (EC 2.4.2.29). Genes: tgt (SAMN05880501_10340, A0A285SA89)
  7-aminomethyl-7-carbaguanine + guanosine(34) in tRNA = 7-aminomethyl-7-carbaguanosine(34) in tRNA + guanine [RHEA:24104]
Member: S-adenosylmethionine:tRNA ribosyltransferase-isomerase (EC 2.4.99.17). Genes: queA (SAMN05880501_10341, A0A285S5A5)
  7-aminomethyl-7-carbaguanosine(34) in tRNA + S-adenosyl-L-methionine = epoxyqueuosine(34) in tRNA + adenine + L-methionine + 2 H(+) [RHEA:32155]
